Protein modification > phosphorylation > protein serine/threonine phosphatase superfamily > PPM/PP2C Mn/Mg-dependent phosphatase families > clade B phosphatase
Oryza alta, MapMan bin assignment (PLAZA 5.0)

Identifier: 18.4.25.2.2
Parent bin: Protein modification > phosphorylation > protein serine/threonine phosphatase superfamily > PPM/PP2C Mn/Mg-dependent phosphatase families

Genes assigned to this bin (3):
- GWHGAZTO023510
- GWHGAZTO001936
- GWHGAZTO063027
